# Polyketide sugar unit biosynthesis - Micromonospora terminaliae
KEGG pathway mtem00523
Organism: Micromonospora terminaliae (Prokaryotes > Bacteria > Actinomycetota > Micromonospora)
Derived from the reference map by orthology, which does not show that the pathway is active here.
Class: Metabolism > Metabolism of terpenoids and polyketides

dTDP-L-Rha biosynthesis, Glc-1P => dTDP-L-Rha (module M00793, complete in this genome)
(1) D-Glucose 1-phosphate => dTDP-glucose. dTTP + D-Glucose 1-phosphate <=> Diphosphate + dTDP-glucose (R02328, EC 2.7.7.24). Catalysed by glucose-1-phosphate thymidylyltransferase: rfbA (GCE86_05430).
(2) dTDP-glucose => dTDP-4-oxo-6-deoxy-D-glucose. dTDP-glucose <=> dTDP-4-oxo-6-deoxy-D-glucose + H2O (R06513, EC 4.2.1.46). Catalysed by dTDP-glucose 4,6-dehydratase: rfbB (GCE86_05420), rfbB (GCE86_07035), GCE86_25125.
(3) dTDP-4-oxo-6-deoxy-D-glucose <=> dTDP-4-dehydro-beta-L-rhamnose (R06514, EC 5.1.3.13). Catalysed by dTDP-4-dehydrorhamnose 3,5-epimerase: rfbC (GCE86_05425).
(4) dTDP-4-dehydro-beta-L-rhamnose => dTDP-L-rhamnose. dTDP-L-rhamnose + NADP+ <=> dTDP-4-dehydro-beta-L-rhamnose + NADPH + H+ (R02777, EC 1.1.1.133). Catalysed by dTDP-4-dehydrorhamnose reductase: GCE86_05005, rfbD (GCE86_05415).

Further reactions
dTDP-3,4-dioxo-2,6-dideoxy-D-glucose => dTDP-4-oxo-2,6-dideoxy-D-allose. dTDP-3,4-dioxo-2,6-dideoxy-D-glucose + NADPH + H+ <=> dTDP-4-oxo-2,6-dideoxy-D-allose + NADP+ (R11051, EC 1.1.1.-). Catalysed by NDP-hexose C3-ketoreductase / dTDP-4-oxo-2-deoxy-alpha-D-pentos-2-ene 2,3-reductase: GCE86_28170.
dTDP-4-oxo-2-deoxy-alpha-D-pentos-2-ene => dTDP-4-oxo-2-deoxy-beta-L-xylose. dTDP-4-oxo-2-deoxy-alpha-D-pentos-2-ene + NADPH + H+ <=> dTDP-4-oxo-2-deoxy-beta-L-xylose + NADP+ (R11474, EC 1.1.1.-). Catalysed by NDP-hexose C3-ketoreductase / dTDP-4-oxo-2-deoxy-alpha-D-pentos-2-ene 2,3-reductase: GCE86_28170.
dTDP-6-deoxy-beta-L-talose <=> dTDP-L-rhamnose (R10279, EC 5.1.3.25). Catalysed by dTDP-L-rhamnose 4-epimerase: GCE86_14695.

Modules complete in this genome
dTDP-L-Rha biosynthesis, Glc-1P => dTDP-L-Rha (M00793)
